MapMan bin: Protein modification > phosphorylation > TKL protein kinase superfamily > receptor-like protein kinase (RLCK-IV)
Species: Cenchrus purpureus
Database: MapMan bin assignment (PLAZA 5.0)
Identifier: 18.4.1.34
Parent bin: Protein modification > phosphorylation > TKL protein kinase superfamily

Genes assigned to this bin (5):
- GWHGAORA030902
- GWHGAORA020348
- GWHGAORA050338
- GWHGAORA025843
- GWHGAORA045471
